A KEGG organism pathway
Organism: Salinimonas sediminis (Prokaryotes > Bacteria > other Gammaproteobacteria > Salinimonas)
Genes are placed on KEGG's reference pathway by orthology. The organism may not use every step.

Genes:
D0Y50_05470: endonuclease III [K10773; EC 3.2.2.-, 4.2.99.18]
D0Y50_14895: uracil-DNA glycosylase [K03648; EC 3.2.2.27]
D0Y50_18110: adenine DNA glycosylase [K03575; EC 3.2.2.31]
D0Y50_19120: bifunctional DNA-formamidopyrimidine glycosylase/DNA-(apurinic or apyrimidinic site) lyase [K10563; EC 3.2.2.23, 4.2.99.18]
D0Y50_00980: DNA-3-methyladenine glycosylase 2 family protein [K13529; EC 3.2.2.21]
tag (D0Y50_19355): DNA-3-methyladenine glycosylase I [K01246; EC 3.2.2.20]
D0Y50_07505: exodeoxyribonuclease III [K01142; EC 3.1.11.2]
D0Y50_19325: DNA polymerase I [K02335; EC 2.7.7.7]
recJ (D0Y50_03120): single-stranded-DNA-specific exonuclease RecJ [K07462; EC 3.1.-.-]
ligA (D0Y50_08840): NAD-dependent DNA ligase LigA [K01972; EC 6.5.1.2]

Name of this pathway: Base excision repair - Salinimonas sediminis
KEGG pathway salm03410
Class: Genetic Information Processing > Replication and repair
